Protein biosynthesis > ribosome biogenesis > rRNA biosynthesis > post-transcriptional rRNA modification > methylation > C/D small nucleolar ribonucleoprotein (snoRNP) rRNA methylation complex > snoRNP scaffold component Nop58
Setaria italica, MapMan bin assignment (PLAZA 5.0)

Identifier: 17.1.1.2.1.5.3
Parent bin: Protein biosynthesis > ribosome biogenesis > rRNA biosynthesis > post-transcriptional rRNA modification > methylation > C/D small nucleolar ribonucleoprotein (snoRNP) rRNA methylation complex

Genes assigned to this bin (2):
- Seita.9G404700
- Seita.9G404600
